Fatty acid reduction for biolumincescence in Streptomyces klenkii

Class: Lipid metabolism. Proteins placed by automatic annotation (unreviewed entries).

Member: long-chain-fatty-acyl-CoA reductase (EC 1.2.1.50). Genes: D7231_16875 (A0A3B0BHP8)
  a long-chain fatty aldehyde + NADP(+) + CoA = a long-chain fatty acyl-CoA + NADPH + H(+) [RHEA:15437]
